Phenylalanine metabolism in Streptococcus sp I G2
Subsystem of AGORA2 Streptococcus sp I G2, a genome-scale metabolic model of Streptococcus sp I G2, version 2.01. It holds 10 reactions and 9 genes.

- D-Erythrose 4-phosphate + H2O + Phosphoenolpyruvate => 2-Dehydro-3-deoxy-D-arabino-heptonate 7-phosphate + phosphate in the cytosol. 3-deoxy-D-arabino-heptulosonate 7-phosphate synthetase (EC 4.1.2.15), encoded by 1156431.4.peg.1055. MetaNetX MNXR1486.
- 2-Dehydro-3-deoxy-D-arabino-heptonate 7-phosphate => 3-Dehydroquinate + phosphate in the cytosol. 3-dehydroquinate synthase (EC 4.2.3.4), encoded by 1156431.4.peg.688. MetaNetX MNXR1594.
- 3-Dehydroquinate => 3-Dehydroshikimate + H2O in the cytosol. 3-dehydroquinate dehydratase, irreversible (EC 4.2.1.10), encoded by 1156431.4.peg.690. MetaNetX MNXR55233.
- 3-Dehydroshikimate + H+ + NADPH <=> NADP+ + Shikimate in the cytosol. shikimate dehydrogenase (EC 1.1.1.25), encoded by 1156431.4.peg.689. MetaNetX MNXR55917.
- ATP + Shikimate => ADP + H+ + Shikimate 5-phosphate in the cytosol. shikimate kinase (EC 2.7.1.71), encoded by 1156431.4.peg.683. MetaNetX MNXR4842.
- Phosphoenolpyruvate + Shikimate 5-phosphate <=> 5-O-(1-Carboxyvinyl)-3-phosphoshikimate + phosphate in the cytosol. 3-phosphoshikimate 1-carboxyvinyltransferase (EC 2.5.1.19), encoded by 1156431.4.peg.684. MetaNetX MNXR4464.
- 5-O-(1-Carboxyvinyl)-3-phosphoshikimate => chorismate + phosphate in the cytosol. chorismate synthase (EC 4.2.3.5), encoded by 1156431.4.peg.687. MetaNetX MNXR1160.
- L-Arogenate + Oxaloacetate <=> L-aspartate + Prephenate in the cytosol. L-arogenate:2-oxoglutarate aminotransferase (EC 2.6.1.57), encoded by 1156431.4.peg.1441. MetaNetX MNXR8691.
- H+ + Prephenate => CO2 + H2O + keto-phenylpyruvate in the cytosol. prephenate dehydratase (EC 4.2.1.51), encoded by 1156431.4.peg.682. MetaNetX MNXR4404.
- 2-Oxoglutarate + L-phenylalanine <=> L-glutamate + keto-phenylpyruvate in the cytosol. Phenylalanine Transaminase (EC 2.6.1.1, 2.6.1.42, 2.6.1.5, 2.6.1.57, 2.6.1.58, 2.6.1.9), encoded by 1156431.4.peg.1441. Rhea 25155; KEGG R00694; MetaNetX MNXR102631.

Genes: 1156431.4.peg.687, 1156431.4.peg.1055, 1156431.4.peg.688, 1156431.4.peg.690, 1156431.4.peg.1441, 1156431.4.peg.682, 1156431.4.peg.684, 1156431.4.peg.689, 1156431.4.peg.683